Organism: Devosia A16, genome GCF_001402915.1 (Alphaproteobacteria); 9 of 11 orthologous groups of one pathway present.

- PrsA, Phosphoribosylpyrophosphate synthetase (COG0462; EC 2.7.6.1): APS40_RS01590 (WP_055045392.1, 310 aa), APS40_RS09080 (WP_055046741.1, 320 aa), APS40_RS11045 (WP_055047097.1, 325 aa)
  D-ribose 5-phosphate + ATP = 5-phospho-alpha-D-ribose 1-diphosphate + AMP + H(+)
- HisG, ATP phosphoribosyltransferase (COG0040; EC 2.4.2.17): APS40_RS16920 (WP_055048170.1, 244 aa)
  1-(5-phospho-beta-D-ribosyl)-ATP + diphosphate = 5-phospho-alpha-D-ribose 1-diphosphate + ATP
- HisI2, Phosphoribosyl-ATP pyrophosphohydrolase (COG0140; EC 3.6.1.31): APS40_RS10905 (WP_055047072.1, 108 aa)
  1-(5-phospho-beta-D-ribosyl)-ATP + H2O = 1-(5-phospho-beta-D-ribosyl)-5'-AMP + diphosphate + H(+)
- HisI1, Phosphoribosyl-AMP cyclohydrolase (COG0139; EC 3.5.4.19): APS40_RS23205 (WP_055049295.1, 147 aa)
  1-(5-phospho-beta-D-ribosyl)-5'-AMP + H2O = 1-(5-phospho-beta-D-ribosyl)-5-[(5-phospho-beta-D-ribosylamino)methylideneamino]imidazole-4-carboxamide
- HisA, Phosphoribosylformimino-5-aminoimidazole carboxamide ribonucleotide (ProFAR) isomerase (COG0106; EC 5.3.1.16): APS40_RS10885 (WP_055047068.1, 244 aa)
  1-(5-phospho-beta-D-ribosyl)-5-[(5-phospho-beta-D-ribosylamino)methylideneamino]imidazole-4-carboxamide = 5-[(5-phospho-1-deoxy-D-ribulos-1-ylimino)methylamino]-1-(5-phospho-beta-D-ribosyl)imidazole-4-carboxamide
- HisF, Imidazole glycerol-phosphate, synthase subunit (COG0107; EC 4.3.2.10): APS40_RS10900 (WP_055047071.1, 269 aa)
  5-[(5-phospho-1-deoxy-D-ribulos-1-ylimino)methylamino]-1-(5-phospho-beta-D-ribosyl)imidazole-4-carboxamide + L-glutamine = D-erythro-1-(imidazol-4-yl)glycerol 3-phosphate + 5-amino-1-(5-phospho-beta-D-ribosyl)imidazole-4-carboxamide + L-glutamate + H(+)
- HisH, Imidazole glycerol-phosphate synthase, glutamine amidotransferase subunit (COG0118; EC 4.3.2.10): APS40_RS10880 (WP_055047067.1, 216 aa)
  5-[(5-phospho-1-deoxy-D-ribulos-1-ylimino)methylamino]-1-(5-phospho-beta-D-ribosyl)imidazole-4-carboxamide + L-glutamine = D-erythro-1-(imidazol-4-yl)glycerol 3-phosphate + 5-amino-1-(5-phospho-beta-D-ribosyl)imidazole-4-carboxamide + L-glutamate + H(+)
- HisB2, Imidazole glycerol-phosphate dehydratase (COG0131; EC 4.2.1.19): APS40_RS10870 (WP_055047065.1, 195 aa)
  D-erythro-1-(imidazol-4-yl)glycerol 3-phosphate = 3-(imidazol-4-yl)-2-oxopropyl phosphate + H2O
- HisD, Histidinol dehydrogenase (COG0141; EC 1.1.1.23): APS40_RS16430 (WP_055048079.1, 430 aa)
  L-histidinol + 2 NAD(+) + H2O = L-histidine + 2 NADH + 3 H(+)
Not found in this genome: HisB1/GmhB (COG0241), HIS2 (COG1387)

Pathway or system: Histidine biosynthesis.
